Non-phosphorylated Entner-Doudoroff pathway in Thiomicrorhabdus indica 13-15A

Genome GCF_004293625.1 (Gammaproteobacteria); 3 of 11 orthologous groups present.

- Gnl, Gluconolactonase (COG3386; EC 3.1.1.17): D9T12_RS06810 (WP_130537467.1, 296 aa)
- GntF, Gluconate kinase (COG1070; EC 2.7.1.12): D9T12_RS06380 (WP_130537389.1, 536 aa)
- GarK, Glycerate 2-kinase (COG1929; EC 2.7.1.165): D9T12_RS01270 (WP_130536473.1, 373 aa)
Not found in this genome: Gdh (COG1063), Gld (COG2303), GntK (COG3265), Gad (COG4948), CutA (COG1529), CutB (COG1319), CutC (COG2080), GckA (COG2379)
